Clusters of the STRING functional association network
Organism: Streptomyces olivochromogenes

Mixed, incl. Wyosine base formation, and Acyclic terpene utilisation: KUN44989.1 (Wyosine base formation domain-containing protein); KUN44990.1 (Exopolyphosphatase); KUN44991.1 (acetyl-CoA carboxylase carboxyltransferase subunit); KUN44992.1 (acety-l/propionyl-CoA carboxylase subunit alpha); KUN44993.1 (acyl-CoA dehydrogenase); KUN45142.1 (TetR family transcriptional regulator)
Mixed, incl. ApbE family, and FMN-binding: KUN43597.1 (Histidine kinase); KUN43408.1 (Two-component system response regulator); KUN43598.1 (Oxidoreductase); KUN43409.1 (FMN-binding protein); apbE (Thiamine biosynthesis protein)
Mixed, incl. VanZ-like, and Bacterial SH3 domain: afsQ1 (Two-component system response regulator); afsQ2 (Hypothetical protein); KUN47016.1 (Hypothetical protein); KUN46410.1 (Hypothetical protein); KUN46411.1 (ATPase); KUN46412.1 (Hypothetical protein)
Mixed, incl. Glycosyl hydrolases family 18, and Two-component regulatory system: KUN40603.1 (Sugar hydrolase); KUN40604.1 (Histidine kinase); KUN40605.1 (Two-component system response regulator); KUN40606.1 (Hypothetical protein); KUN40607.1 (Hypothetical protein); KUN40662.1 (Hypothetical protein)
Mixed, incl. Negative regulation of cell division, and Cell projection assembly: KUN49056.1 (Hypothetical protein); KUN44186.1 (Phosphoribosyltransferase); KUN43344.1 (M6 family metalloprotease); KUN43355.1 (Hypothetical protein); KUN43366.1 (ATP-binding protein); KUN39539.1 (Hypothetical protein); KUN38356.1 (Hypothetical protein)
Mixed, incl. RNA polymerase sigma-B/F/G type, and MafB19-like deaminase: KUN42972.1 (RNA polymerase subunit sigma); sigF (RNA polymerase subunit sigma); KUN42973.1 (Hypothetical protein); KUN42974.1 (Hypothetical protein); tadA (CMP deaminase); KUN42976.1 (Hypothetical protein)
Mixed, incl. Inorganic diphosphatase activity, and Anti-sigma factor antagonist: KUN44325.1 (Small secreted protein); hppA (Potassium transporter); KUN44327.1 (Anti-sigma regulatory factor); rsbV (Anti-sigma B factor antagonist); KUN44329.1 (DEAD/DEAH box helicase)
Mixed, incl. ATPase, AAA-3, and Domain of unknown function DUF58: KUN43130.1 (Hypothetical protein); KUN43131.1 (Hypothetical protein); lpqB (Hypothetical protein); KUN41509.1 (Histidine kinase); KUN41510.1 (Two-component system response regulator); KUN41512.1 (Hypothetical protein); KUN41513.1 (Hypothetical protein); KUN41514.1 (Hypothetical protein); KUN41515.1 (AAA family ATPase); KUN41516.1 (Hypothetical protein)
Mixed, incl. ATPase, AAA-3, and Domain of unknown function DUF58: KUN41512.1 (Hypothetical protein); KUN41513.1 (Hypothetical protein); KUN41514.1 (Hypothetical protein); KUN41515.1 (AAA family ATPase); KUN41516.1 (Hypothetical protein)
Mixed, incl. P-type ion transporter activity, and Domain of unknown function (DUF4118): KUN43847.1 (Hypothetical protein); KUN43848.1 (Thioesterase); KUN43850.1 (Hypothetical protein); KUN43690.1 (Two-component system response regulator); KUN43691.1 (DNA-binding protein); KUN43692.1 (Hypothetical protein); KUN43594.1 (Histidine kinase); kdpB_1 (Potassium transporter KtrB); kdpA_1 (Potassium-transporting ATPase potassium-binding subunit); kdpC_1 (K+-transporting ATPase subunit C); kdpB_2 (Potassium transporter KtrB); KUN35960.1 (Hypothetical protein); AQJ27_51285 (DNA-binding response regulator); kdpA_2 (Potassium-transporting ATPase subunit A); KUN32830.1 (K+-transporting ATPase subunit F)
P-type ion transporter activity, and Domain of unknown function (DUF4118): KUN43690.1 (Two-component system response regulator); KUN43594.1 (Histidine kinase); kdpB_1 (Potassium transporter KtrB); kdpA_1 (Potassium-transporting ATPase potassium-binding subunit); kdpC_1 (K+-transporting ATPase subunit C); kdpB_2 (Potassium transporter KtrB); kdpA_2 (Potassium-transporting ATPase subunit A)
Mixed, incl. Thioesterase domain, and DNA helicase activity: KUN43847.1 (Hypothetical protein); KUN43848.1 (Thioesterase); KUN43850.1 (Hypothetical protein); KUN43691.1 (DNA-binding protein); KUN43692.1 (Hypothetical protein)
Mixed, incl. Formate metabolic process, and Peptidase family M20/M25/M40: hutH (Histidine ammonia-lyase); hutI (Imidazolonepropionase); KUN43183.1 (N-formimino-L-glutamate deiminase); KUN43184.1 (Zn-dependent hydrolase); hutU (Urocanate hydratase); KUN43372.1 (Hypothetical protein); KUN43373.1 (Hypothetical protein); KUN43187.1 (Hypothetical protein); KUN43188.1 (Hypothetical protein); hutH-2 (Histidine ammonia-lyase); KUN42151.1 (Hypothetical protein)
Histidine metabolism, and Aromatic amino acid lyase: hutH (Histidine ammonia-lyase); hutI (Imidazolonepropionase); KUN43183.1 (N-formimino-L-glutamate deiminase); KUN43184.1 (Zn-dependent hydrolase); hutU (Urocanate hydratase); hutH-2 (Histidine ammonia-lyase)
Mixed, incl. Domain of unknown function DUF427, and Glyoxalase-like domain, group 6: KUN34028.1 (Hypothetical protein); KUN34029.1 (Hypothetical protein); KUN34050.1 (Short-chain dehydrogenase); KUN34030.1 (MFS transporter); KUN34031.1 (Alpha/beta hydrolase)
Mixed, incl. PRC-barrel domain, and Transcriptional regulator MarR-type, conserved site: KUN42726.1 (Hypothetical protein); KUN42728.1 (MarR family transcriptional regulator); KUN42729.1 (Phosphatase); KUN42730.1 (Photosystem reaction center subunit H); KUN42731.1 (Hypothetical protein); KUN42733.1 (Hypothetical protein)
Mixed, incl. TadE-like, and Type II secretion system (T2SS), protein F: KUN46536.1 (Hypothetical protein); KUN46172.1 (Pilus assembly protein CpaB); KUN46537.1 (Septum formation initiator); KUN46538.1 (Hypothetical protein); KUN46173.1 (Secretion protein); KUN46174.1 (Hypothetical protein); KUN46175.1 (Hypothetical protein); KUN46177.1 (Hypothetical protein); KUN46540.1 (Hypothetical protein); KUN46178.1 (Hypothetical protein); KUN46179.1 (Hypothetical protein); KUN46180.1 (Deaminase); KUN46181.1 (Oxidoreductase); KUN46182.1 (Acetyltransferase); KUN46183.1 (Methyltransferase type 11); KUN46185.1 (Hypothetical protein); KUN46207.1 (Hypothetical protein); KUN43322.1 (Potassium transporter); KUN43323.1 (ABC transporter); KUN43324.1 (FmdB family transcriptional regulator); KUN43383.1 (Hypothetical protein); mscL (Mechanosensitive ion channel protein); KUN37266.1 (Hypothetical protein); KUN37282.1 (ATP/GTP-binding protein); KUN37267.1 (Flagellar biosynthesis protein FlgA); KUN37268.1 (Hypothetical protein); KUN37269.1 (ATP/GTP-binding protein); KUN37270.1 (Hypothetical protein); KUN37271.1 (Hypothetical protein); KUN37272.1 (Hypothetical protein); KUN37283.1 (Hypothetical protein); KUN37284.1 (Hypothetical protein); KUN37276.1 (Hypothetical protein); KUN37277.1 (Hypothetical protein)
Mixed, incl. TadE-like, and Type II secretion system (T2SS), protein F: KUN46536.1 (Hypothetical protein); KUN46172.1 (Pilus assembly protein CpaB); KUN46537.1 (Septum formation initiator); KUN46538.1 (Hypothetical protein); KUN46173.1 (Secretion protein); KUN46174.1 (Hypothetical protein); KUN46175.1 (Hypothetical protein); KUN46177.1 (Hypothetical protein); KUN46540.1 (Hypothetical protein); KUN46178.1 (Hypothetical protein); KUN46179.1 (Hypothetical protein); KUN46180.1 (Deaminase); KUN46181.1 (Oxidoreductase); KUN46182.1 (Acetyltransferase); KUN46183.1 (Methyltransferase type 11); KUN46185.1 (Hypothetical protein); KUN46207.1 (Hypothetical protein); KUN37266.1 (Hypothetical protein); KUN37282.1 (ATP/GTP-binding protein); KUN37267.1 (Flagellar biosynthesis protein FlgA); KUN37268.1 (Hypothetical protein); KUN37269.1 (ATP/GTP-binding protein); KUN37270.1 (Hypothetical protein); KUN37271.1 (Hypothetical protein); KUN37272.1 (Hypothetical protein); KUN37283.1 (Hypothetical protein); KUN37284.1 (Hypothetical protein); KUN37276.1 (Hypothetical protein); KUN37277.1 (Hypothetical protein)
Mixed, incl. Type II secretion system GspF domain superfamily, and TadE-like: KUN46536.1 (Hypothetical protein); KUN46172.1 (Pilus assembly protein CpaB); KUN46537.1 (Septum formation initiator); KUN46538.1 (Hypothetical protein); KUN46173.1 (Secretion protein); KUN46174.1 (Hypothetical protein); KUN46175.1 (Hypothetical protein); KUN46177.1 (Hypothetical protein); KUN46540.1 (Hypothetical protein); KUN46178.1 (Hypothetical protein); KUN46179.1 (Hypothetical protein); KUN46180.1 (Deaminase); KUN46181.1 (Oxidoreductase); KUN46182.1 (Acetyltransferase); KUN46183.1 (Methyltransferase type 11); KUN46185.1 (Hypothetical protein)
Porin activity, and Putative Flp pilus-assembly TadG-like, N-terminal: KUN46177.1 (Hypothetical protein); KUN46540.1 (Hypothetical protein); KUN46178.1 (Hypothetical protein); KUN46179.1 (Hypothetical protein); KUN46180.1 (Deaminase)
Type II secretion system GspF domain superfamily, and SAF domain: KUN46172.1 (Pilus assembly protein CpaB); KUN46537.1 (Septum formation initiator); KUN46173.1 (Secretion protein); KUN46174.1 (Hypothetical protein); KUN46175.1 (Hypothetical protein)
Mixed, incl. Regulation of cell death, and Type II secretion system (T2SS), protein F: KUN37282.1 (ATP/GTP-binding protein); KUN37267.1 (Flagellar biosynthesis protein FlgA); KUN37268.1 (Hypothetical protein); KUN37269.1 (ATP/GTP-binding protein); KUN37270.1 (Hypothetical protein); KUN37271.1 (Hypothetical protein); KUN37283.1 (Hypothetical protein); KUN37284.1 (Hypothetical protein); KUN37276.1 (Hypothetical protein); KUN37277.1 (Hypothetical protein)
Type II secretion system (T2SS), protein F, and SAF domain: KUN37267.1 (Flagellar biosynthesis protein FlgA); KUN37268.1 (Hypothetical protein); KUN37270.1 (Hypothetical protein); KUN37271.1 (Hypothetical protein); KUN37283.1 (Hypothetical protein)
Mixed, incl. Putative regulatory protein, and Anion:anion antiporter activity: KUN43322.1 (Potassium transporter); KUN43323.1 (ABC transporter); KUN43324.1 (FmdB family transcriptional regulator); KUN43383.1 (Hypothetical protein); mscL (Mechanosensitive ion channel protein)
Serine/threonine-protein kinase, active site, and Forkhead associated domain: KUN49832.1 (Hypothetical protein); KUN49655.1 (Kinase); KUN48942.1 (Hypothetical protein); KUN48943.1 (Hypothetical protein); KUN47910.1 (Serine/threonine protein kinase); KUN47849.1 (Protein kinase); KUN47162.1 (Protein kinase); KUN47163.1 (Serine/threonine protein kinase); KUN47164.1 (Hypothetical protein); KUN47166.1 (Serine/threonine protein kinase); KUN47167.1 (Serine hydrolase); KUN46047.1 (Serine/threonine protein kinase); KUN45668.1 (Hypothetical protein); KUN45669.1 (Hypothetical protein); KUN45720.1 (Serine/threonine protein kinase); KUN45721.1 (Serine/threonine protein phosphatase); KUN45723.1 (Hypothetical protein); KUN45577.1 (Serine/threonine protein kinase); KUN45578.1 (Hypothetical protein); KUN45579.1 (Protein kinase); KUN44235.1 (Serine/threonine protein kinase); KUN44209.1 (Serine/threonine protein kinase); KUN43859.1 (Hypothetical protein); KUN43543.1 (Peptide-binding protein); KUN43064.1 (Phosphopeptide-binding protein); KUN43065.1 (Hypothetical protein); KUN43121.1 (Protein phosphatase); KUN43068.1 (Serine/threonine protein kinase); KUN43077.1 (DNA-binding protein); KUN43078.1 (Serine/threonine protein kinase); KUN42566.1 (Hypothetical protein); KUN42217.1 (Hypothetical protein); KUN42240.1 (Hypothetical protein); KUN42398.1 (Hypothetical protein); KUN41472.1 (Hypothetical protein); pkaB (Serine/threonine protein kinase); pkaA (Serine/threonine protein kinase); KUN40798.1 (Hypothetical protein); KUN40799.1 (Hypothetical protein); KUN39505.1 (Serine/threonine protein phosphatase); KUN38752.1 (Hypothetical protein); KUN37960.1 (Virulence factor MviN); KUN37531.1 (Serine/threonine protein kinase); KUN37253.1 (Hypothetical protein); KUN37254.1 (Hypothetical protein); AQJ27_46750 (Serine/threonine protein kinase); KUN36420.1 (Hypothetical protein); KUN36421.1 (Hypothetical protein); pksC (Serine/threonine protein kinase); KUN35338.1 (Serine/threonine protein kinase)
Mixed, incl. Thioesterase domain, and ABC-transporter extension domain: KUN47198.1 (Lipase); KUN45797.1 (Hypothetical protein); KUN45726.1 (Thioesterase); KUN45727.1 (ABC transporter ATP-binding protein); KUN43156.1 (acyl-CoA thioesterase); KUN42759.1 (acyl-CoA dehydrogenase)
Serine/threonine-protein kinase, active site, and Forkhead associated domain: KUN49832.1 (Hypothetical protein); KUN49655.1 (Kinase); KUN47910.1 (Serine/threonine protein kinase); KUN47849.1 (Protein kinase); KUN47162.1 (Protein kinase); KUN47163.1 (Serine/threonine protein kinase); KUN47164.1 (Hypothetical protein); KUN47166.1 (Serine/threonine protein kinase); KUN47167.1 (Serine hydrolase); KUN46047.1 (Serine/threonine protein kinase); KUN45720.1 (Serine/threonine protein kinase); KUN45721.1 (Serine/threonine protein phosphatase); KUN45723.1 (Hypothetical protein); KUN45577.1 (Serine/threonine protein kinase); KUN45578.1 (Hypothetical protein); KUN45579.1 (Protein kinase); KUN44235.1 (Serine/threonine protein kinase); KUN44209.1 (Serine/threonine protein kinase); KUN43859.1 (Hypothetical protein); KUN43543.1 (Peptide-binding protein); KUN43064.1 (Phosphopeptide-binding protein); KUN43065.1 (Hypothetical protein); KUN43121.1 (Protein phosphatase); KUN43068.1 (Serine/threonine protein kinase); KUN42566.1 (Hypothetical protein); KUN42217.1 (Hypothetical protein); KUN42240.1 (Hypothetical protein); KUN42398.1 (Hypothetical protein); KUN41472.1 (Hypothetical protein); pkaB (Serine/threonine protein kinase); pkaA (Serine/threonine protein kinase); KUN40798.1 (Hypothetical protein); KUN40799.1 (Hypothetical protein); KUN39505.1 (Serine/threonine protein phosphatase); KUN38752.1 (Hypothetical protein); KUN37960.1 (Virulence factor MviN); KUN37531.1 (Serine/threonine protein kinase); KUN37253.1 (Hypothetical protein); KUN37254.1 (Hypothetical protein); AQJ27_46750 (Serine/threonine protein kinase); KUN36420.1 (Hypothetical protein); KUN36421.1 (Hypothetical protein); pksC (Serine/threonine protein kinase); KUN35338.1 (Serine/threonine protein kinase)
Protein kinase, ATP binding site, and Forkhead associated domain: KUN49832.1 (Hypothetical protein); KUN49655.1 (Kinase); KUN47910.1 (Serine/threonine protein kinase); KUN47849.1 (Protein kinase); KUN47162.1 (Protein kinase); KUN47163.1 (Serine/threonine protein kinase); KUN47164.1 (Hypothetical protein); KUN46047.1 (Serine/threonine protein kinase); KUN45720.1 (Serine/threonine protein kinase); KUN45721.1 (Serine/threonine protein phosphatase); KUN45723.1 (Hypothetical protein); KUN45577.1 (Serine/threonine protein kinase); KUN45578.1 (Hypothetical protein); KUN45579.1 (Protein kinase); KUN44235.1 (Serine/threonine protein kinase); KUN44209.1 (Serine/threonine protein kinase); KUN43859.1 (Hypothetical protein); KUN43543.1 (Peptide-binding protein); KUN43064.1 (Phosphopeptide-binding protein); KUN43065.1 (Hypothetical protein); KUN43121.1 (Protein phosphatase); KUN43068.1 (Serine/threonine protein kinase); KUN42566.1 (Hypothetical protein); KUN42217.1 (Hypothetical protein); KUN42240.1 (Hypothetical protein); KUN42398.1 (Hypothetical protein); KUN40798.1 (Hypothetical protein); KUN40799.1 (Hypothetical protein); KUN39505.1 (Serine/threonine protein phosphatase); KUN38752.1 (Hypothetical protein); KUN37960.1 (Virulence factor MviN); KUN37531.1 (Serine/threonine protein kinase); KUN37253.1 (Hypothetical protein); KUN37254.1 (Hypothetical protein); KUN36420.1 (Hypothetical protein); KUN36421.1 (Hypothetical protein); pksC (Serine/threonine protein kinase); KUN35338.1 (Serine/threonine protein kinase)
Protein kinase, ATP binding site, and Forkhead associated domain: KUN49832.1 (Hypothetical protein); KUN49655.1 (Kinase); KUN47910.1 (Serine/threonine protein kinase); KUN47849.1 (Protein kinase); KUN47162.1 (Protein kinase); KUN47163.1 (Serine/threonine protein kinase); KUN47164.1 (Hypothetical protein); KUN46047.1 (Serine/threonine protein kinase); KUN45720.1 (Serine/threonine protein kinase); KUN45721.1 (Serine/threonine protein phosphatase); KUN45723.1 (Hypothetical protein); KUN45577.1 (Serine/threonine protein kinase); KUN45578.1 (Hypothetical protein); KUN45579.1 (Protein kinase); KUN44235.1 (Serine/threonine protein kinase); KUN44209.1 (Serine/threonine protein kinase); KUN43859.1 (Hypothetical protein); KUN43543.1 (Peptide-binding protein); KUN43065.1 (Hypothetical protein); KUN43121.1 (Protein phosphatase); KUN43068.1 (Serine/threonine protein kinase); KUN42217.1 (Hypothetical protein); KUN42240.1 (Hypothetical protein); KUN42398.1 (Hypothetical protein); KUN40798.1 (Hypothetical protein); KUN40799.1 (Hypothetical protein); KUN38752.1 (Hypothetical protein); KUN37531.1 (Serine/threonine protein kinase); KUN37253.1 (Hypothetical protein); KUN37254.1 (Hypothetical protein); KUN36421.1 (Hypothetical protein); pksC (Serine/threonine protein kinase); KUN35338.1 (Serine/threonine protein kinase)
Protein kinase, ATP binding site, and Forkhead associated domain: KUN49832.1 (Hypothetical protein); KUN49655.1 (Kinase); KUN47910.1 (Serine/threonine protein kinase); KUN47162.1 (Protein kinase); KUN47163.1 (Serine/threonine protein kinase); KUN47164.1 (Hypothetical protein); KUN45720.1 (Serine/threonine protein kinase); KUN45721.1 (Serine/threonine protein phosphatase); KUN45723.1 (Hypothetical protein); KUN45577.1 (Serine/threonine protein kinase); KUN45578.1 (Hypothetical protein); KUN45579.1 (Protein kinase); KUN44209.1 (Serine/threonine protein kinase); KUN43543.1 (Peptide-binding protein); KUN43065.1 (Hypothetical protein); KUN43121.1 (Protein phosphatase); KUN43068.1 (Serine/threonine protein kinase); KUN42240.1 (Hypothetical protein); KUN42398.1 (Hypothetical protein); KUN40798.1 (Hypothetical protein); KUN40799.1 (Hypothetical protein); KUN38752.1 (Hypothetical protein); KUN37531.1 (Serine/threonine protein kinase); KUN37253.1 (Hypothetical protein); KUN37254.1 (Hypothetical protein); KUN36421.1 (Hypothetical protein); pksC (Serine/threonine protein kinase); KUN35338.1 (Serine/threonine protein kinase)
Protein kinase domain, and Forkhead associated domain: KUN49832.1 (Hypothetical protein); KUN47910.1 (Serine/threonine protein kinase); KUN47162.1 (Protein kinase); KUN47163.1 (Serine/threonine protein kinase); KUN47164.1 (Hypothetical protein); KUN45720.1 (Serine/threonine protein kinase); KUN45721.1 (Serine/threonine protein phosphatase); KUN45723.1 (Hypothetical protein); KUN45577.1 (Serine/threonine protein kinase); KUN45578.1 (Hypothetical protein); KUN45579.1 (Protein kinase); KUN43543.1 (Peptide-binding protein); KUN43065.1 (Hypothetical protein); KUN43121.1 (Protein phosphatase); KUN43068.1 (Serine/threonine protein kinase); KUN42240.1 (Hypothetical protein); KUN42398.1 (Hypothetical protein); KUN38752.1 (Hypothetical protein); KUN37531.1 (Serine/threonine protein kinase); KUN37253.1 (Hypothetical protein); KUN37254.1 (Hypothetical protein); pksC (Serine/threonine protein kinase); KUN35338.1 (Serine/threonine protein kinase)
Protein kinase domain, and Forkhead associated domain: KUN49832.1 (Hypothetical protein); KUN47910.1 (Serine/threonine protein kinase); KUN45720.1 (Serine/threonine protein kinase); KUN45721.1 (Serine/threonine protein phosphatase); KUN45723.1 (Hypothetical protein); KUN45577.1 (Serine/threonine protein kinase); KUN43543.1 (Peptide-binding protein); KUN43065.1 (Hypothetical protein); KUN43121.1 (Protein phosphatase); KUN43068.1 (Serine/threonine protein kinase); KUN42240.1 (Hypothetical protein); KUN42398.1 (Hypothetical protein); KUN38752.1 (Hypothetical protein); KUN37531.1 (Serine/threonine protein kinase); KUN37253.1 (Hypothetical protein); KUN37254.1 (Hypothetical protein); pksC (Serine/threonine protein kinase); KUN35338.1 (Serine/threonine protein kinase)
Mixed, incl. PASTA domain, and Forkhead associated domain: KUN49832.1 (Hypothetical protein); KUN47910.1 (Serine/threonine protein kinase); KUN45721.1 (Serine/threonine protein phosphatase); KUN45723.1 (Hypothetical protein); KUN43543.1 (Peptide-binding protein); KUN43065.1 (Hypothetical protein); KUN43121.1 (Protein phosphatase); KUN43068.1 (Serine/threonine protein kinase); KUN38752.1 (Hypothetical protein); KUN37253.1 (Hypothetical protein); KUN37254.1 (Hypothetical protein); pksC (Serine/threonine protein kinase); KUN35338.1 (Serine/threonine protein kinase)
PASTA domain, and mRNA binding: KUN47910.1 (Serine/threonine protein kinase); KUN43543.1 (Peptide-binding protein); KUN43065.1 (Hypothetical protein); KUN43121.1 (Protein phosphatase); KUN43068.1 (Serine/threonine protein kinase); pksC (Serine/threonine protein kinase)
Mixed, incl. CAAX-box protein processing, and Forkhead associated domain: KUN49814.1 (NADH dehydrogenase); KUN48255.1 (ABC transporter ATP-binding protein); KUN46746.1 (Abortive phage infection protein); KUN45293.1 (Hypothetical protein); KUN45324.1 (Hypothetical protein); KUN42734.1 (Hypothetical protein); KUN42735.1 (ABC transporter ATP-binding protein); KUN42736.1 (Hypothetical protein); KUN42737.1 (Polyketide cyclase); KUN42387.1 (Hypothetical protein); KUN39723.1 (ABC transporter ATP-binding protein); KUN37534.1 (NADH dehydrogenase); KUN36417.1 (ABC transporter ATP-binding protein)
ABC-2 type transporter, and CAAX-box protein processing: KUN48255.1 (ABC transporter ATP-binding protein); KUN45293.1 (Hypothetical protein); KUN42387.1 (Hypothetical protein); KUN39723.1 (ABC transporter ATP-binding protein); KUN36417.1 (ABC transporter ATP-binding protein)
Mixed, incl. Nodulation protein N-like, and Helix_turn_helix isocitrate lyase regulation: KUN48841.1 (enoyl-CoA hydratase); KUN48842.1 (AMP-dependent synthetase); KUN48843.1 (4-hydroxyphenyl-beta-ketoacyl-CoA hydrolase); KUN48844.1 (3-oxoacyl-ACP reductase); KUN48845.1 (MarR family transcriptional regulator); KUN48846.1 (IclR family transcriptional regulator)
Mixed, incl. Arsenite transport, and Protein of unknown function DUF4232: KUN49913.1 (Transporter); KUN49965.1 (Universal stress protein UspA); KUN49361.1 (Serine/threonine protein kinase); KUN49362.1 (Hypothetical protein); KUN49363.1 (Hypothetical protein)
Mixed, incl. MarR family, and DJ-1/PfpI: KUN44404.1 (Serine/threonine protein kinase); KUN44405.1 (MarR family transcriptional regulator); KUN44406.1 (Thiamine biosynthesis protein ThiJ); KUN44409.1 (Hypothetical protein); KUN43479.1 (Hypothetical protein); KUN43480.1 (MFS transporter permease)
Histidine kinase, and Helix_turn_helix, Lux Regulon: KUN48508.1 (LuxR family transcriptional regulator); KUN48509.1 (Histidine kinase); KUN48553.1 (Histidine kinase); KUN48554.1 (LuxR family transcriptional regulator); KUN48259.1 (Diguanylate cyclase); KUN48260.1 (LuxR family transcriptional regulator); KUN47611.1 (ATPase); KUN47612.1 (LuxR family transcriptional regulator); KUN46947.1 (Histidine kinase); KUN46939.1 (Histidine kinase); KUN46672.1 (LuxR family transcriptional regulator); KUN46539.1 (Histidine kinase); KUN46176.1 (Two-component system response regulator); KUN45730.1 (Histidine kinase); KUN45731.1 (LuxR family transcriptional regulator); KUN45599.1 (Histidine kinase); desR (Two-component system response regulator); AQJ27_20890 (Two-component sensor histidine kinase); AQJ27_20935 (DNA-binding response regulator); KUN45154.1 (Hypothetical protein); KUN45108.1 (Hypothetical protein); KUN44626.1 (Hypothetical protein); KUN44627.1 (LuxR family transcriptional regulator); KUN44672.1 (Histidine kinase); KUN44855.1 (LuxR family transcriptional regulator); KUN44422.1 (LuxR family transcriptional regulator); KUN44499.1 (ATPase); KUN44423.1 (LuxR family transcriptional regulator); KUN44424.1 (Histidine kinase); KUN44500.1 (Acyltransferase); KUN43877.1 (LuxR family transcriptional regulator); KUN43878.1 (Histidine kinase); KUN44014.1 (LuxR family transcriptional regulator); KUN44015.1 (Hypothetical protein); KUN44108.1 (LuxR family transcriptional regulator); KUN43656.1 (LuxR family transcriptional regulator); KUN43582.1 (Hypothetical protein); KUN43262.1 (Two-component system response regulator); KUN43270.1 (Transcriptional regulator); AQJ27_33615 (Histidine kinase); KUN42307.1 (Histidine kinase); KUN42308.1 (LuxR family transcriptional regulator); KUN41491.1 (LuxR family transcriptional regulator); KUN41492.1 (Histidine kinase); KUN39520.1 (Histidine kinase); KUN39521.1 (LuxR family transcriptional regulator); KUN37575.1 (Hypothetical protein); KUN36145.1 (Histidine kinase); KUN36147.1 (LuxR family transcriptional regulator); KUN32884.1 (Hypothetical protein); KUN32885.1 (Hypothetical protein)
